Pathway: Carbon fixation pathways in prokaryotes - Paenalcaligenes hominis
KEGG pathway phn00720
Organism: Paenalcaligenes hominis (Prokaryotes > Bacteria > Betaproteobacteria > Paenalcaligenes)
Genes are placed on KEGG's reference pathway by orthology. The organism may not use every step.
Class: Metabolism > Energy metabolism

Carbon fixation is an important pathway for autotrophs living in various environments. Plants and cyanobacteria fix CO2 as organic compounds using solar energy mainly by the reductive pentose phosphate cycle (also called Calvin cycle, Calvin-Benson cycle, or Calvin-Benson-Bassham cycle). There are, at least, five additional carbon fixation pathways known to exist in autotrophic bacteria and archaea, which differ in reducing compounds, energy source, and oxygen sensitivity of enzymes. (i) The reductive citric acid cycle (Arnon-Buchanan cycle) is found in microaerophiles and anaerobes, such as green sulfur bacteria. In one complete turn of this cycle, four molecules of CO2 are fixed by the enzymes that are sensitive to oxygen, resulting in the production of one molecule of oxaloacetate, which is itself an intermediate of the cycle. (ii) The reductive acetyl-CoA pathway (Wood-Ljungdahl pathway) is found in strictly anaerobic bacteria and archaea (Proteobacteria, Planctomycetes, Spirochaetes, and Euryarchaeota), some of which are methane-forming. A bifunctional enzyme, carbon monoxide dehydrogenase/acetyl-CoA synthase, catalyzes the reactions from CO2 to CO and from CO2 to a methyl group, and then to generate acetyl-CoA. (iii) The 3-hydroxypropionate bicycle is found in some green non-sulphur bacteria of the family Chloroflexaceae. In one complete turn of this bicycle, three molecules of bicarbonate are converted into one molecule of pyruvate. In addition, this bicycle provides the secondary benefit of useful intermediates for biosynthesis: acetyl-CoA, glyoxylate, and succinyl-CoA. (iv) The hydroxypropionate-hydroxybutyrate cycle is found in aerobic Crenarchaeota, Acidianus, Metallosphaera, and Sulfolobales. Some of the intermediates and the carboxylation reactions are the same as in the 3-hydroxypropionate bicycle. One complete turn of this cycle generates two molecules of acetyl-CoA, one of which is reutilized in the the cycle and the other is removed for cell material biosynthesis. (v) The dicarboxylate-hydroxybutyrate cycle was named after its intermediates: succinate (a kind of dicarboxylate) and hydroxybutyrate. This cycle has been found only in Ignicoccus hospitals, a strictly anaerobic hyperthermophilic archaea. Recent genome study suggests that this cycle may exist in Desulfurococcales (to which Ignicoccus belongs) and Thermoproteales (a taxon close to the origin of archaea). The first half of the cycle, from acetyl-CoA to succinate-CoA, corresponds to the reductive citric acid cycle and the latter half of the cycle, from succinate-CoA to two molecules of acetyl-CoA, corresponds to the hydroxypropionate-hydroxybutyrate cycle.

## Reactions
* Acetyl-CoA => Malonyl-CoA. ATP + Acetyl-CoA + HCO3- <=> ADP + Orthophosphate + Malonyl-CoA (R00742, EC 6.4.1.2). Catalysed by acetyl-CoA carboxylase, biotin carboxylase subunit: PAEH1_06625; acetyl-CoA carboxylase biotin carboxyl carrier protein: PAEH1_06630.
* Succinate <=> Fumarate. Quinone + Succinate <=> Hydroquinone + Fumarate (R02164, EC 1.3.5.1). Catalysed by succinate dehydrogenase iron-sulfur subunit: sdhB (PAEH1_12315); succinate dehydrogenase cytochrome b subunit: PAEH1_12300; succinate dehydrogenase membrane anchor subunit: PAEH1_12305.
* Fumarate <=> (S)-Malate. (S)-Malate <=> Fumarate + H2O (R01082, EC 4.2.1.2). Catalysed by fumarate hydratase, class I: PAEH1_11575.
* Acetoacetyl-CoA => Acetyl-CoA. 2 Acetyl-CoA <=> CoA + Acetoacetyl-CoA (R00238, EC 2.3.1.9). Catalysed by acetyl-CoA C-acetyltransferase: PAEH1_08525.
* Pyruvate => Phosphoenolpyruvate. ATP + Pyruvate + H2O <=> AMP + Phosphoenolpyruvate + Orthophosphate (R00199, EC 2.7.9.2). Catalysed by pyruvate, water dikinase: PAEH1_02005.
* Oxaloacetate => (S)-Malate. (S)-Malate + NAD+ <=> Oxaloacetate + NADH + H+ (R00342, EC 1.1.1.37). Catalysed by malate dehydrogenase: PAEH1_12290.
* Succinate => Succinyl-CoA. ATP + Succinate + CoA <=> ADP + Orthophosphate + Succinyl-CoA (R00405, EC 6.2.1.5). Catalysed by succinyl-CoA synthetase alpha subunit: PAEH1_00920.
* 2-Oxoglutarate => Isocitrate. Isocitrate + NADP+ <=> 2-Oxoglutarate + CO2 + NADPH + H+ (R00267, EC 1.1.1.42). Catalysed by isocitrate dehydrogenase: PAEH1_05630.
* Isocitrate => cis-Aconitate. Isocitrate <=> cis-Aconitate + H2O (R01900, EC 4.2.1.3). Catalysed by aconitate hydratase A / 2-methylisocitrate dehydratase: PAEH1_09285.
* cis-Aconitate => Citrate. Citrate <=> cis-Aconitate + H2O (R01325, EC 4.2.1.3). Catalysed by aconitate hydratase A / 2-methylisocitrate dehydratase: PAEH1_09285.
* 10-Formyltetrahydrofolate => 5,10-Methenyltetrahydrofolate. 5,10-Methenyltetrahydrofolate + H2O <=> 10-Formyltetrahydrofolate + H+ (R01655, EC 3.5.4.9). Catalysed by methylenetetrahydrofolate dehydrogenase (NADP+) / methenyltetrahydrofolate cyclohydrolase: PAEH1_02160.
* 5,10-Methenyltetrahydrofolate => 5,10-Methylenetetrahydrofolate. 5,10-Methylenetetrahydrofolate + NADP+ <=> 5,10-Methenyltetrahydrofolate + NADPH (R01220, EC 1.5.1.5). Catalysed by methylenetetrahydrofolate dehydrogenase (NADP+) / methenyltetrahydrofolate cyclohydrolase: PAEH1_02160.
